EMBL GEMs Prevotella oryzae DSM 17970: Fatty Acid Metabolism
Organism: Prevotella oryzae DSM 17970
4 reactions.
The model file names no subsystems; reactions are grouped by the subsystem or pathway that their identifiers have in BiGG, VMH, KEGG or MetaCyc, so a group may be only a fragment of its pathway.

- H+ + NADPH + O2 + Palmitoyl-CoA (n-C16:0CoA) -> 2 H2O + Hexadecenoyl-CoA (n-C16:1CoA) + NADP+ in the cytosol. Palmitoyl CoA desaturase  n C160CoA   n C161CoA (EC 1.14.19.1), no gene assigned.
- H+ + NADPH + O2 + Stearoyl-CoA (n-C18:0CoA) -> 2 H2O + NADP+ + Octadecenoyl-CoA (n-C18:1CoA) in the cytosol. Stearoyl CoA desaturase  n C180CoA   n C181CoA (EC 1.14.19.1), no gene assigned.
- H2O + Phosphatidylethanolamine (dihexadecanoyl, n-C16:0) -> 2-Acyl-sn-glycero-3-phosphoethanolamine (n-C16:0) + H+ + Hexadecanoate (n-C16:0) in the cytosol. PLIPA1E160 (EC 3.1.1.32), no gene assigned.
- H2O + Phosphatidylethanolamine (dioctadecanoyl, n-C18:0) -> 2-Acyl-sn-glycero-3-phosphoethanolamine (n-C18:0) + H+ + Octadecanoate (n-C18:0) in the cytosol. PLIPA1E180 (EC 3.1.1.32), no gene assigned.